Organism: Otolemur garnettii. Proteins placed by automatic annotation (unreviewed entries).

Sub-pathway: phosphatidylglycerol from CDP-diacylglycerol
Step 1 of 2: CDP-diacylglycerol--glycerol-3-phosphate 1-phosphatidyltransferase (EC 2.7.8.5). Genes: ENSOGAG00000011339.2 (H0X4M3)
  a CDP-1,2-diacyl-sn-glycerol + sn-glycerol 3-phosphate = a 1,2-diacyl-sn-glycero-3-phospho-(1'-sn-glycero-3'-phosphate) + CMP + H(+) [RHEA:12593]

Pathway: phosphatidylglycerol biosynthesis (phospholipid metabolism) in Otolemur garnettii.
